Organism: Thermochromatium tepidum ATCC 43061, genome GCF_009664085.1 (Gammaproteobacteria); 3 of 11 orthologous groups of one pathway present.

- SsnA, Cytosine deaminase (COG0402; EC 3.5.4.1): E6P07_RS05435 (WP_153974672.1, 436 aa)
- PyrR, Uracil phosphoribosyltransferase (COG2065; EC 2.4.2.9): E6P07_RS02635 (WP_153974175.1, 177 aa)
- NrdB, Ribonucleotide reductase beta subunit (COG0208; EC 1.17.4.1): E6P07_RS08670 (WP_153975237.1, 461 aa)
Not found in this genome: Cdd (COG0295), Upp (COG0035), Udk (COG0572), DeoA (COG0213), NrdA (COG0209), Tdk (COG1435), Udp (COG2820), URH1 (COG1957)

Pathway or system: Pyrimidine salvage.
